ErbB signaling
Equus caballus pathway, WikiPathways WP673
This pathway was inferred from Homo sapiens pathway WP673.gpml (WP673_r140481) with a 96.0% conversion rate.
Classified as: oxidative phosphorylation pathway; multiple sclerosis; epidermal growth factor/neuregulin signaling pathway; Alzheimer's disease; cancer

The ErbB protein family or epidermal growth factor receptor (EGFR) family is a family of four structurally related receptor tyrosine kinases. Insufficient ErbB signaling in humans is associated with the development of neurodegenerative diseases, such as multiple sclerosis and Alzheimer's Disease. In mice loss of signaling by any member of the ErbB family results in embryonic lethality with defects in organs including the lungs, skin, heart and brain. Excessive ErbB signaling is associated with the development of a wide variety of types of solid tumor. ErbB-1 and ErbB-2 are found in many human cancers and their excessive signaling may be critical factors in the development and malignancy of these tumors.

The ErbB protein family consists of 4 members

* ErbB-1, also named epidermal growth factor receptor (EGFR)

* ErbB-2, also named HER2 in humans and neu in rodents

* ErbB-3, also named HER3 and

* ErbB-4, also named HER4

The four members of the ErbB protein family are capable of forming homodimers, heterodimers, and possibly higher order oligomers upon activation by a subset of potential growth factor ligands. Phosphorylation sites were added based on information from PhosphoSitePlus (R), www.phosphosite.org.

Proteins on this pathway have targeted assays available via the CPTAC Assay Portal.

How the pathway is wired (the order is not curated; it follows the arrows of the diagram):
1. AKT2 {P at Thr309} inhibits FOXO1 {P at Thr24, P at Ser256, P at Ser319}
2. FOXO1 {P at Thr24, P at Ser256, P at Ser319} leads to CDKN1B
3. EGFR leads to (PLCG2, PLCG1 {P at Tyr771, P at Tyr1253, P at Tyr783})
4. EGFR leads to (CBL {P at Tyr700}, CBLB)
5. EGFR leads to (STAT5A {P at Tyr694}, STAT5B {P at Tyr699})
6. EGFR leads to SRC {P at Tyr216, P at Tyr419}
7. EGFR leads to GRB2
8. (PLCG2, PLCG1 {P at Tyr771, P at Tyr1253, P at Tyr783}) leads to IP3
9. (PLCG2, PLCG1 {P at Tyr771, P at Tyr1253, P at Tyr783}) leads to Diacylglycerol
10. IP3 leads to ER
11. ER leads to Ca²⁺
12. Ca²⁺ leads to (CAMK2A, CAMK2B, CAMK2D, CAMK2G)
13. Ca²⁺ leads to (PRKCA, PRKCB, PRKCG)
14. (CAMK2A, CAMK2B, CAMK2D, CAMK2G) leads to Cellular targets (dashed line)
15. (PRKCA, PRKCB, PRKCG) leads to Cellular targets (dashed line)
16. Diacylglycerol leads to (PRKCA, PRKCB, PRKCG)
17. (CBL {P at Tyr700}, CBLB) leads to Receptor ubiquitylation (dashed line)
18. Receptor ubiquitylation leads to Degradation (dashed line)
19. (STAT5A {P at Tyr694}, STAT5B {P at Tyr699}) leads to DNA [nucleus]
20. SRC {P at Tyr216, P at Tyr419} leads to PTK2 {P at Tyr576, P at Tyr407, P at Tyr397, P at Tyr861, P at Tyr925, P at Tyr577}
21. PTK2 {P at Tyr576, P at Tyr407, P at Tyr397, P at Tyr861, P at Tyr925, P at Tyr577} leads to Adhesion Migration (dashed line)
22. GRB2 leads to GAB1
23. GAB1 leads to (PIK3CA, PIK3R3, PIK3R2 {P at Tyr605, P at Ser608}, PIK3R1, PIK3CD {P at Tyr524, P at Ser1039}, PIK3CB {P at Ser1070})
24. (PIK3CA, PIK3R3, PIK3R2 {P at Tyr605, P at Ser608}, PIK3R1, PIK3CD {P at Tyr524, P at Ser1039}, PIK3CB {P at Ser1070}) leads to PIP2
25. PIP2 leads to PIP3
26. PIP3 leads to PDPK1
27. PDPK1 leads to (AKT1 {P at Thr308, P at Ser473}, AKT2 {P at Thr309}, AKT3 {P at Thr305})
28. (AKT1 {P at Thr308, P at Ser473}, AKT2 {P at Thr309}, AKT3 {P at Thr305}) inhibits MDM2 {P at Ser186, P at Ser166, P at Ser188}
29. (AKT1 {P at Thr308, P at Ser473}, AKT2 {P at Thr309}, AKT3 {P at Thr305}) leads to MTOR {P at Ser2448}
30. MDM2 {P at Ser186, P at Ser166, P at Ser188} inhibits TP53
31. MTOR {P at Ser2448} leads to (AKT1 {P at Thr308, P at Ser473}, AKT2 {P at Thr309}, AKT3 {P at Thr305})
32. MTOR {P at Ser2448} leads to RPS6KB1 {P at Thr412, P at Ser394}
33. MTOR {P at Ser2448} inhibits EIF4EBP1 {P at Ser65, P at Thr37, P at Thr70, P at Thr46}
34. EGFR leads to (CRK, CRKL {P at Tyr132})
35. EGFR leads to (NCK1, NCK2) (dashed line)
36. EGFR leads to Shc (SHC2, SHC3, SHC4, SHC1 {P at Tyr427, P at Tyr350, P at Tyr349})
37. (CRK, CRKL {P at Tyr132}) leads to (ABL1, ABL2)
38. (NCK1, NCK2) leads to (PAK4, PAK1, PAK2, PAK3, PAK5, PAK6)
39. (PAK4, PAK1, PAK2, PAK3, PAK5, PAK6) leads to (MAP2K7, MAP2K4) (dashed line)
40. (MAP2K7, MAP2K4) leads to (MAPK10, MAPK8 {P at Tyr185, P at Thr183}, MAPK9 {P at Ser407, P at Thr404, P at Thr183, P at Tyr185})
41. (MAPK10, MAPK8 {P at Tyr185, P at Thr183}, MAPK9 {P at Ser407, P at Thr404, P at Thr183, P at Tyr185}) leads to (JUN {P at Ser63, P at Ser73}, ELK1)
42. (JUN {P at Ser63, P at Ser73}, ELK1) leads to DNA [nucleus]
43. Shc (SHC2, SHC3, SHC4, SHC1 {P at Tyr427, P at Tyr350, P at Tyr349}) leads to GRB2
44. GRB2 leads to (SOS1, SOS2)
45. (SOS1, SOS2) leads to (HRAS, KRAS, NRAS)
46. (HRAS, KRAS, NRAS) leads to (ARAF, BRAF, RAF1 {P at Thr491})
47. (ARAF, BRAF, RAF1 {P at Thr491}) leads to (MAP2K1 {P at Ser222, P at Ser218}, MAP2K2 {P at Ser222, P at Ser226})
48. (MAP2K1 {P at Ser222, P at Ser218}, MAP2K2 {P at Ser222, P at Ser226}) leads to (MAPK1 {P at Thr185, P at Tyr187}, MAPK3 {P at Thr202, P at Tyr204})
49. (MAPK1 {P at Thr185, P at Tyr187}, MAPK3 {P at Thr202, P at Tyr204}) leads to (ELK1 {P at Ser383, P at Ser389}, MYC {P at Thr58, P at Ser62})
50. (MAPK1 {P at Thr185, P at Tyr187}, MAPK3 {P at Thr202, P at Tyr204}) inhibits BCL2L11 {P at Ser87, P at Ser69}
51. (MAPK1 {P at Thr185, P at Tyr187}, MAPK3 {P at Thr202, P at Tyr204}) inhibits BAD {P at Ser99}
52. (ELK1 {P at Ser383, P at Ser389}, MYC {P at Thr58, P at Ser62}) leads to DNA [nucleus]
53. (AREG, TGFA, EGF) binds 2xEGFR complex
54. (AREG, TGFA, EGF) binds ERBB2:EGFR complex
55. EGFR leads to (PIK3CA, PIK3R3, PIK3R2 {P at Tyr605, P at Ser608}, PIK3R1, PIK3CD {P at Tyr524, P at Ser1039}, PIK3CB {P at Ser1070})
56. Activation by ErbB2 overexpression (cancers) leads to 2xERBB2 complex (dashed line)
57. MIR21 inhibits ERBB2 (PMID 19419954)
58. MIR21 inhibits 2xERBB2 complex (PMID 19419954)
59. ERBB2 leads to Shc (SHC2, SHC3, SHC4, SHC1 {P at Tyr427, P at Tyr350, P at Tyr349})
60. ERBB2 leads to GRB2
61. (BTC, EREG, HBEGF) binds 2xEGFR complex
62. (BTC, EREG, HBEGF) binds ERBB2:EGFR complex
63. (BTC, EREG, HBEGF) binds 2xERBB4 complex
64. (BTC, EREG, HBEGF) binds ERBB4:ERBB2 complex
65. (NRG1, NRG2) binds 2xERBB3 complex
66. (NRG1, NRG2) binds ERBB3:ERBB2 complex
67. (NRG1, NRG2) binds 2xERBB4 complex
68. (NRG1, NRG2) binds ERBB4:ERBB2 complex
69. 2xERBB3 complex leads to No signaling (dashed line)
70. ERBB3 leads to (PIK3CA, PIK3R3, PIK3R2 {P at Tyr605, P at Ser608}, PIK3R1, PIK3CD {P at Tyr524, P at Ser1039}, PIK3CB {P at Ser1070})
71. ERBB4 leads to Shc (SHC2, SHC3, SHC4, SHC1 {P at Tyr427, P at Tyr350, P at Tyr349})
72. ERBB4 leads to GRB2
73. ERBB4 leads to (PIK3CA, PIK3R3, PIK3R2 {P at Tyr605, P at Ser608}, PIK3R1, PIK3CD {P at Tyr524, P at Ser1039}, PIK3CB {P at Ser1070})
74. (NRG4, NRG3) binds 2xERBB4 complex
75. (NRG4, NRG3) binds ERBB4:ERBB2 complex
76. AKT1 {P at Thr308, P at Ser473} inhibits BCL2L11 {P at Ser87, P at Ser69}
77. AKT1 {P at Thr308, P at Ser473} inhibits BAD {P at Ser99}
78. AKT1 {P at Thr308, P at Ser473} inhibits GSK3B {P at Ser9}
79. AKT1 {P at Thr308, P at Ser473} inhibits CDKN1A {P at Ser146, P at Thr145}
80. GSK3B {P at Ser9} inhibits (MYC {P at Thr58}, CCND1 {P at Thr286})
81. MIR21 inhibits MYC {P at Thr58} (PMID 19419954)
82. ERBB4 leads to (STAT5A, STAT5B)
83. (STAT5A, STAT5B) leads to DNA [nucleus]

Members (91): PIK3CA, MAPK10, RPS6KB2, AKT1, AKT2, SHC2, PLCG2, GSK3B, NRG4, MDM2, PIK3R3, ERBB4, AKT3, PLCG1, BTC, MAPK8, TP53, ERBB3, NRG1, EGFR, ERBB2, MYC, BAD, AREG, GAB1, ELK1, TGFA, SOS1, SRC, BCL2L11, GRB2, NRG3, MIR21, EREG, CDKN1A, JUN, HBEGF, EGF, EIF4EBP1, CRK, PRKCA, CDKN1B, CAMK2A, PDPK1, MTOR, HRAS, STAT5A, KRAS, CBL, CCND1, PAK4, NCK1, MAP2K7, PTK2, ABL1, NRG2, FOXO1, CAMK2B, CAMK2D, CAMK2G, PRKCB, PRKCG, CBLB, STAT5B, CRKL, ABL2, NCK2, PAK1, PAK2, PAK3, PAK5, PAK6, MAP2K4, MAPK9, SHC3, SHC4, SHC1, SOS2, NRAS, PIK3R2, PIK3R1, PIK3CD, PIK3CB, RPS6KB1, ARAF, BRAF, RAF1, MAP2K1, MAPK1, MAPK3, MAP2K2

Compounds: IP3 (CHEBI:16595), PIP3 (HMDB0004249), Ca²⁺ (CHEBI:29108), Diacylglycerol (CHEBI:18035), PIP2 (CHEBI:18348)

Linked pathways: Cell Cycle; Calcium Signaling Pathway; MAPK Signaling Pathway; Apoptosis; mTor Signaling Pathway
Diagram labels: CaMK2; Pancreatic Cancer; PLC-gamma; Non-small cell lung cancer; PKC; Proliferation; Survival; (HER2/ Neu); Angiogenesis; JNK; Nck; JNKK; Adhesion; Ras; Raf; ERK; MEK; Sos; Migration / Invasion; Differentiation; Cell survival; PI3K; Colon cancer; PKB/Akt; Metabolism; Glioma; Cell cycle progression; Endometrial cancer; Protein synthesis
Literature for components:
- KRAS: PMID 20573930
References:
- Hynes NE et al. (2005) ERBB receptors and cancer: the complexity of targeted inhibitors. Nat Rev Cancer. PMID 15864276
- Oda K et al. (2005) A comprehensive pathway map of epidermal growth factor receptor signaling. Mol Syst Biol. PMID 16729045
- Normanno N et al. (2006) Epidermal growth factor receptor (EGFR) signaling in cancer. Gene. PMID 16377102
- Liang J et al. (2003) Multiple roles of the PI3K/PKB (Akt) pathway in cell cycle progression. Cell Cycle. PMID 12851486
- Hashimoto Y et al. (1998) Phosphorylation of CrkII adaptor protein at tyrosine 221 by epidermal growth factor receptor. J Biol Chem. PMID 9642287
- Olayioye MA et al. (2000) The ErbB signaling network: receptor heterodimerization in development and cancer. EMBO J. PMID 10880430
- Hornbeck PV et al. (2015) PhosphoSitePlus, 2014: mutations, PTMs and recalibrations. Nucleic Acids Res. PMID 25514926
- Citri A et al. (2006) EGF-ERBB signalling: towards the systems level. Nat Rev Mol Cell Biol. PMID 16829981
- McCarty JH (1998) The Nck SH2/SH3 adaptor protein: a regulator of multiple intracellular signal transduction events. Bioessays. PMID 9872057
- Muthuswamy SK et al. (1999) Controlled dimerization of ErbB receptors provides evidence for differential signaling by homo- and heterodimers. Mol Cell Biol. PMID 10490623
- Schulze WX et al. (2005) Phosphotyrosine interactome of the ErbB-receptor kinase family. Mol Syst Biol. PMID 16729043
- Scaltriti M et al. (2006) The epidermal growth factor receptor pathway: a model for targeted therapy. Clin Cancer Res. PMID 17000658
- Clark DE et al. (2005) ERBB4/HER4 potentiates STAT5A transcriptional activity by regulating novel STAT5A serine phosphorylation events. J Biol Chem. PMID 15863494
- Marmor MD et al. (2004) Signal transduction and oncogenesis by ErbB/HER receptors. Int J Radiat Oncol Biol Phys. PMID 14967450
- Holbro T et al. (2004) ErbB receptors: directing key signaling networks throughout life. Annu Rev Pharmacol Toxicol. PMID 14744244
- Ryan DP et al. (2010) Case records of the Massachusetts General Hospital. Case 19-2010. A 35-year-old man with adenocarcinoma of the cecum. N Engl J Med. PMID 20573930
- Yarden Y et al. (2001) Untangling the ErbB signalling network. Nat Rev Mol Cell Biol. PMID 11252954
- Huang TH et al. (2009) Up-regulation of miR-21 by HER2/neu signaling promotes cell invasion. J Biol Chem. PMID 19419954